A KEGG organism pathway
Organism: Candidatus Phytoplasma luffae (Prokaryotes > Bacteria > Mycoplasmatota > Phytoplasma)
Derived from the reference map by orthology, which does not show that the pathway is active here.

Genes:
  mnmA (LFWB_4780): tRNA-uridine 2-sulfurtransferase [K00566; EC 2.8.1.13]

Name of this pathway: Sulfur relay system - Candidatus Phytoplasma luffae
KEGG pathway pluf04122
Class: Genetic Information Processing > Folding, sorting and degradation
